Lipoic acid metabolism - Bartonella machadoae
KEGG pathway bmac00785
Organism: Bartonella machadoae (Prokaryotes > Bacteria > Alphaproteobacteria > Bartonella)
Genes are placed on KEGG's reference pathway by orthology. The organism may not use every step.
Class: Metabolism > Metabolism of cofactors and vitamins

[Pyruvate oxidation, pyruvate => acetyl-CoA (module M00307, complete in this genome)]
1) Pyruvate + Thiamin diphosphate => 2-(alpha-Hydroxyethyl)thiamine diphosphate. Pyruvate + Thiamin diphosphate <=> 2-(alpha-Hydroxyethyl)thiamine diphosphate + CO2 (R00014, EC 1.2.4.1). Catalysed by pyruvate dehydrogenase E1 component subunit alpha: pdhA (LNM86_02115); pyruvate dehydrogenase E1 component subunit beta: LNM86_02120.
2) 2-(alpha-Hydroxyethyl)thiamine diphosphate + Enzyme N6-(lipoyl)lysine <=> [Dihydrolipoyllysine-residue acetyltransferase] S-acetyldihydrolipoyllysine + Thiamin diphosphate (R03270, EC 1.2.4.1). Catalysed by pyruvate dehydrogenase E1 component subunit alpha: pdhA; pyruvate dehydrogenase E1 component subunit beta: LNM86_02120.
3) [Dihydrolipoyllysine-residue acetyltransferase] S-acetyldihydrolipoyllysine => Acetyl-CoA + Enzyme N6-(dihydrolipoyl)lysine. Acetyl-CoA + Enzyme N6-(dihydrolipoyl)lysine <=> CoA + [Dihydrolipoyllysine-residue acetyltransferase] S-acetyldihydrolipoyllysine (R02569, EC 2.3.1.12). Catalysed by pyruvate dehydrogenase E2 component (dihydrolipoyllysine-residue acetyltransferase): LNM86_02125.
Alternative to steps 1-3: Pyruvate => Acetyl-CoA. Pyruvate + CoA + NAD+ <=> Acetyl-CoA + CO2 + NADH + H+ (R00209, EC 1.2.1.104). Catalysed by pyruvate dehydrogenase E1 component subunit alpha: pdhA; pyruvate dehydrogenase E1 component subunit beta: LNM86_02120; dihydrolipoyl dehydrogenase: lpdA (LNM86_02130), lpdA (LNM86_11970); pyruvate dehydrogenase E2 component (dihydrolipoyllysine-residue acetyltransferase): LNM86_02125.
4) Enzyme N6-(dihydrolipoyl)lysine <=> Enzyme N6-(lipoyl)lysine. Enzyme N6-(dihydrolipoyl)lysine + NAD+ <=> Enzyme N6-(lipoyl)lysine + NADH + H+ (R07618, EC 1.8.1.4). Catalysed by dihydrolipoyl dehydrogenase: lpdA.

[Lipoic acid biosynthesis, plants and bacteria, octanoyl-ACP => dihydrolipoyl-E2/H (module M00881, complete in this genome)]
1) Octanoyl-[acp] => [Lipoyl-carrier protein E2]-N6-octanoyl-L-lysine. Octanoyl-[acp] + Lipoyl-carrier protein E2 <=> [Lipoyl-carrier protein E2]-N6-octanoyl-L-lysine + Acyl-carrier protein (R12427, EC 2.3.1.181). Catalysed by lipoyl(octanoyl) transferase: lipB (LNM86_07775).
2) [Lipoyl-carrier protein E2]-N6-octanoyl-L-lysine => Enzyme N6-(dihydrolipoyl)lysine. [Lipoyl-carrier protein E2]-N6-octanoyl-L-lysine + [Fe-S] cluster scaffold protein carrying a [4Fe-4S]2+ cluster + 2 S-Adenosyl-L-methionine + 2 Reduced [2Fe-2S] ferredoxin + 8 H+ <=> Enzyme N6-(dihydrolipoyl)lysine + [Fe-S] cluster scaffold protein + 2 Hydrogen sulfide + 4 Fe2+ + 2 L-Methionine + 2 5'-Deoxyadenosine + 2 Oxidized [2Fe-2S] ferredoxin (R12423, EC 2.8.1.8). Catalysed by lipoyl synthase: lipA (LNM86_02135).
3) From the substrate of step 1: Octanoyl-[acp] => [Glycine cleavage system H]-N6-octanoyl-L-lysine. Octanoyl-[acp] + Glycine cleavage system H <=> [Glycine cleavage system H]-N6-octanoyl-L-lysine + Acyl-carrier protein (R12428, EC 2.3.1.181). Catalysed by lipoyl(octanoyl) transferase: lipB.
4) [Glycine cleavage system H]-N6-octanoyl-L-lysine => Dihydrolipoylprotein. [Glycine cleavage system H]-N6-octanoyl-L-lysine + [Fe-S] cluster scaffold protein carrying a [4Fe-4S]2+ cluster + 2 S-Adenosyl-L-methionine + 2 Reduced [2Fe-2S] ferredoxin + 8 H+ <=> Dihydrolipoylprotein + [Fe-S] cluster scaffold protein + 2 Hydrogen sulfide + 4 Fe2+ + 2 L-Methionine + 2 5'-Deoxyadenosine + 2 Oxidized [2Fe-2S] ferredoxin (R12424, EC 2.8.1.8). Catalysed by lipoyl synthase: lipA.

[Glycine cleavage system (module M00621, complete in this genome)]
1) Glycine + Lipoylprotein <=> [Protein]-S8-aminomethyldihydrolipoyllysine + CO2 (R03425, EC 1.4.4.2). Catalysed by glycine cleavage system P protein (glycine dehydrogenase): gcvP (LNM86_07955).
2) [Protein]-S8-aminomethyldihydrolipoyllysine + Tetrahydrofolate <=> Dihydrolipoylprotein + 5,10-Methylenetetrahydrofolate + Ammonia (R04125, EC 2.1.2.10). Catalysed by glycine cleavage system T protein (aminomethyltransferase): gcvT (LNM86_07965).
3) Dihydrolipoylprotein <=> Lipoylprotein. Dihydrolipoylprotein + NAD+ <=> Lipoylprotein + NADH + H+ (R03815, EC 1.8.1.4). Catalysed by dihydrolipoyl dehydrogenase: lpdA.
4) From the substrate of step 2: Glycine + Tetrahydrofolate => Ammonia + 5,10-Methylenetetrahydrofolate. Glycine + Tetrahydrofolate + NAD+ <=> 5,10-Methylenetetrahydrofolate + Ammonia + CO2 + NADH + H+ (R01221, EC 1.4.1.27). Catalysed by glycine cleavage system P protein (glycine dehydrogenase): gcvP; dihydrolipoyl dehydrogenase: lpdA; glycine cleavage system T protein (aminomethyltransferase): gcvT; glycine cleavage system H protein: gcvH (LNM86_07960).

[Further reactions]
2-Oxoglutarate + Thiamin diphosphate => 3-Carboxy-1-hydroxypropyl-ThPP. 2-Oxoglutarate + Thiamin diphosphate <=> 3-Carboxy-1-hydroxypropyl-ThPP + CO2 (R00621, EC 1.2.4.2). Catalysed by 2-oxoglutarate dehydrogenase E1 component: LNM86_11980.
3-Carboxy-1-hydroxypropyl-ThPP + Enzyme N6-(lipoyl)lysine <=> [Dihydrolipoyllysine-residue succinyltransferase] S-succinyldihydrolipoyllysine + Thiamin diphosphate (R03316, EC 1.2.4.2). Catalysed by 2-oxoglutarate dehydrogenase E1 component: LNM86_11980.
[Dihydrolipoyllysine-residue succinyltransferase] S-glutaryldihydrolipoyllysine => Enzyme N6-(dihydrolipoyl)lysine + Glutaryl-CoA. Glutaryl-CoA + Enzyme N6-(dihydrolipoyl)lysine <=> CoA + [Dihydrolipoyllysine-residue succinyltransferase] S-glutaryldihydrolipoyllysine (R02571, EC 2.3.1.61). Catalysed by 2-oxoglutarate dehydrogenase E2 component (dihydrolipoamide succinyltransferase): odhB (LNM86_11975).
[Dihydrolipoyllysine-residue succinyltransferase] S-succinyldihydrolipoyllysine => Succinyl-CoA + Enzyme N6-(dihydrolipoyl)lysine. Succinyl-CoA + Enzyme N6-(dihydrolipoyl)lysine <=> CoA + [Dihydrolipoyllysine-residue succinyltransferase] S-succinyldihydrolipoyllysine (R02570, EC 2.3.1.61). Catalysed by 2-oxoglutarate dehydrogenase E2 component (dihydrolipoamide succinyltransferase): odhB.

[Modules complete in this genome]
Glycine cleavage system (M00621)
Pyruvate oxidation, pyruvate => acetyl-CoA (M00307)
Lipoic acid biosynthesis, plants and bacteria, octanoyl-ACP => dihydrolipoyl-E2/H (M00881)
